A KEGG organism pathway
Organism: Shewanella marisflavi (Prokaryotes > Bacteria > other Gammaproteobacteria > Shewanella)
Projected from a reference pathway through KEGG orthologs, so not all of it need apply to this organism.

[Reactions]
1-Hydroxymethylnaphthalene => 1-Naphthaldehyde. 1-Hydroxymethylnaphthalene + NAD+ <=> 1-Naphthaldehyde + NADH + H+ (R06917, EC 1.1.1.1). Catalysed by S-(hydroxymethyl)glutathione dehydrogenase / alcohol dehydrogenase: CFF01_11625; acetaldehyde dehydrogenase / alcohol dehydrogenase: CFF01_09800; alcohol dehydrogenase: CFF01_13560.
(2-Naphthyl)methanol => 2-Naphthaldehyde. (2-Naphthyl)methanol + NAD+ <=> 2-Naphthaldehyde + NADH + H+ (R06927, EC 1.1.1.1). Catalysed by S-(hydroxymethyl)glutathione dehydrogenase / alcohol dehydrogenase: CFF01_11625; acetaldehyde dehydrogenase / alcohol dehydrogenase: CFF01_09800; alcohol dehydrogenase: CFF01_13560.

The pathway described above: Naphthalene degradation - Shewanella marisflavi
KEGG pathway smav00626
Class: Metabolism > Xenobiotics biodegradation and metabolism
